Tryptophan metabolism - Aeoliella fuhlenseeensis SH292
KEGG pathway aek00380
Organism: Aeoliella fuhlenseeensis SH292
Genes are placed on KEGG's reference pathway by orthology. The organism may not use every step.
Only part of this genome's gene assignments is listed here.
Class: Metabolism > Amino acid metabolism

Reactions
2-Oxoadipate => Glutaryl-CoA. 2-Oxoadipate + CoA + NAD+ <=> Glutaryl-CoA + CO2 + NADH + H+ (R01933, EC 1.2.1.-). Catalysed by dihydrolipoyl dehydrogenase: lpdA (SH292x_000380), lpdA (SH292x_001609).
